2725493.3 (emmamglass/ProbioticsAndWomensHealth): beta-Alanine metabolism
Organism: Brevundimonas huaxiensis
7 reactions and 17 genes.
The model file names no subsystems; reactions are grouped by the subsystem or pathway that their identifiers have in BiGG, VMH, KEGG or MetaCyc, so a group may be only a fragment of its pathway.
Identifiers like sld:T261_0279 are KEGG genes, often of other species, which seem to stand in for this genome's matching genes.

1. 3-aminopropanal:NAD+ oxidoreductase, EC 1.2.1.-, 1.2.1.19, 1.2.1.3
   3-Aminopropanal + H2O + NAD <=> beta-Alanine + NADH + 2 H+  (cytosol)
   Genes: sld:T261_0279 or lfu:HR49_02810 or mpo:Mpop_1251

2. Pantoate:Beta-Alanine Ligase (Amp-Forming), EC 6.3.2.1
   Pantoate + ATP + beta-Alanine => PAN + PPi + AMP + 2 H+  (cytosol)
   Genes: brev:E7T10_08695

3. L-Aspartate 1-Carboxy-Lyase (Beta-Alanine-Forming), EC 4.1.1.11, 4.1.1.15
   L-Aspartate + H+ => beta-Alanine + CO2  (cytosol)
   Genes: brg:A4249_01455

4. 3-Hydroxypropionyl-CoA hydro-lyase, EC 4.2.1.116, 4.2.1.17
   3-Hydroxypropanoyl-CoA <=> H2O + Acrylyl-CoA  (cytosol)
   Genes: brev:E7T10_02715 or bvc:CEP68_01615 or dex:HWD60_13890 or brev:E7T10_00820

5. Propanoyl-Coa:(Acceptor) 2,3-Oxidoreductase, EC 1.3.99.3
   Acrylyl-CoA + FADH2 => FAD + Propionyl-CoA  (cytosol)
   Genes: rpa:RPA4798 or rpa:RPA4799 or cmb:CSW64_18540 or bvc:CEP68_11765 or brev:E7T10_08990 or rpa:RPA0816 or fre:Franean1_4497

6. 3-Oxopropanoate:NAD+ oxidoreductase (decarboxylating,, EC 1.2.1.18, 1.2.1.27
   NAD + CoA + 3-Oxopropanoate <=> NADH + CO2 + Acetyl-CoA  (cytosol)
   Genes: brev:E7T10_11690

7. 3-Oxopropanoate:NADP+ oxidoreductase (decarboxylating,, EC 1.2.1.18
   NADP + CoA + 3-Oxopropanoate <=> NADPH + CO2 + Acetyl-CoA  (cytosol)
   Genes: brev:E7T10_11690

Genes: rpa:RPA4798, rpa:RPA4799, cmb:CSW64_18540, bvc:CEP68_11765, brev:E7T10_08990, rpa:RPA0816, fre:Franean1_4497, sld:T261_0279, lfu:HR49_02810, mpo:Mpop_1251, brg:A4249_01455, brev:E7T10_08695, brev:E7T10_02715, bvc:CEP68_01615, dex:HWD60_13890, brev:E7T10_00820, brev:E7T10_11690